Organism: Millerozyma farinosa CBS 7064. Proteins placed by automatic annotation (unreviewed entries).

Member: trimethyllysine dioxygenase (EC 1.14.11.8). Genes: Piso0_002447 (GNLVRS01_PISO0J12197g, G8YCM5), Piso0_002447 (GNLVRS01_PISO0I10370g, G8YF26)
  N(6),N(6),N(6)-trimethyl-L-lysine + 2-oxoglutarate + O2 = (3S)-3-hydroxy-N(6),N(6),N(6)-trimethyl-L-lysine + succinate + CO2 [RHEA:14181]

Pathway: carnitine biosynthesis (amine and polyamine biosynthesis) in Millerozyma farinosa CBS 7064.
